Traes_1AL_1B5F51626 targets (part 5 of 6)
Triticum aestivum, PlantRegMap

Genes with the motif in their promoter, continued:
Traes_4DL_A943EB2A5, TRAES3BF091300070CFD_g, Traes_1BS_DD370D1C7, Traes_4BS_8ECA5CA30, Traes_7BL_D275C7D3E, Traes_6AL_1C1EF12E9, TRAES3BF051000010CFD_g, Traes_4AS_DFA1CE43B, Traes_1AL_92497D630, Traes_1BL_02E3C19EE, Traes_1AL_EBE83662A, Traes_6DS_75FBA22D7, Traes_7AL_EC97E207A, Traes_6BS_F61A12118, Traes_7DS_8B7C02BBC, Traes_1BL_CB2F6F1F6, Traes_1AL_297FBF3A3, Traes_4AS_F0EE84BE6, Traes_2BL_E02A83F66, Traes_1AL_3A72906C7, Traes_6BL_C487C9495, Traes_3DL_5B2AC5149, Traes_5DS_0E71E9D0D, Traes_6AL_D229B3B07, Traes_2AL_E7F83A2EF,
Traes_2DL_7DD4A39D4, Traes_4AL_4FC95187D, Traes_6BL_650441AB5, Traes_1BL_BED7D477C, Traes_6BS_3B777AAC7, Traes_3B_0D8F79721, Traes_4AL_BA3374E55, Traes_4AL_ED3761F83, Traes_5BL_24DE8B07C, Traes_7AL_076AA8AB8, TRAES3BF013000060CFD_g, Traes_2BL_6D7E8D09A, Traes_6DS_3F14D5A86, Traes_1AL_F245CC03B, Traes_4BL_3DF1D5B2D, EPlTAEG00000003565, Traes_6AL_8C94AE87C, EPlTAEG00000009078, Traes_5BL_F33329ED3, TRAES3BF052300110CFD_g, Traes_4BL_14E3CD400, Traes_2DS_51CCC69F4, Traes_4AL_57B7B4A87, Traes_5DL_2D2002635, Traes_1AL_48AA3F720,
TRAES3BF116200100CFD_NCG, Traes_3AL_0ADBF00B9, Traes_2DL_87621A16B, Traes_1DL_FF4A6C312, Traes_6DL_4B89E8742, Traes_7BS_97E9B252A, EPlTAEG00000002004, Traes_7DL_7CAF8712F, Traes_1BL_3CAA69266, Traes_1BL_0CB993ADF, Traes_5DS_0293D1F91, Traes_4BS_DA552798D, Traes_2BL_BFCB956DC, Traes_6AL_852EA2EE1, Traes_7BL_3F8A2A721, Traes_1BL_1AC47C44C, Traes_2BS_101E8FAC1, Traes_6DL_293DFE0EE, EPlTAEG00000008911, TRAES3BF024600070CFD_g, Traes_6DS_BA27E8800, Traes_3AL_A635618C2, Traes_1BS_F8F9B1436, Traes_1AL_25D27E7E2, Traes_2AL_FF9455BDB,
TRAES3BF082600050CFD_TG, Traes_5AL_1E87BC534, Traes_4BS_D5F2D16F0, Traes_6BS_3D918779D, Traes_4DL_37DE836EE, EPlTAEG00000005946, Traes_4DS_4C0F3F484, Traes_6DS_91E3FEAEC, Traes_3AS_B16776F66, Traes_1AL_23C084359, Traes_5BL_8E054674B, Traes_5DS_567F56310, Traes_6AL_B47DA40B61, EPlTAEG00000007637, Traes_7AS_2AFC04957, Traes_6BS_45E6FBE8B, EPlTAEG00000007705, Traes_5BL_2836C81F3, Traes_2AL_4E146F4B5, Traes_4BS_6BADFE896, EPlTAEG00000003150, EPlTAEG00000004413, Traes_2DS_C6524ED99, Traes_5DS_C84B93BE4, Traes_4AL_93FF2EFAB,
Traes_4AL_D867856B8, Traes_2BS_6DFD98F11, Traes_1AL_7B0AEEF9C, Traes_4BL_A7A3F8512, Traes_7AL_65B50E839, Traes_4BS_FFF12BA9E, Traes_6AS_FAC8A0FF2, Traes_2AL_34A3B95BE, Traes_5AL_40E852E9E, Traes_4BS_197BB1C99, Traes_4BL_ABC469DEE, Traes_6DS_48337A953, Traes_2AL_62DDF7797, EPlTAEG00000006063, Traes_3B_A3697F15A, Traes_5BL_1D2A919F5, Traes_1AS_E25B3156C, Traes_3DS_1ACCE86E6, Traes_7AS_CDF98F11F, EPlTAEG00000009631, Traes_6AL_93AC615D8, TRAES3BF097700010CFD_g, Traes_5DL_3839D83EB, Traes_7DL_3E770E98B, Traes_2BS_E69390845,
Traes_3B_70422977D, Traes_3B_5D637DDD8, Traes_4AS_0C9E82A3C, EPlTAEG00000001478, Traes_5BS_EB8CF1AF2, Traes_5DL_91EFA6E79, Traes_4BS_8CCDC7925, Traes_7AS_68E8ECBA4, Traes_5AL_9873DB737, Traes_4BS_067D197F2, Traes_1AL_92E664DDF, Traes_5BL_0BE445E96, EPlTAEG00000000774, Traes_1AL_06E2D1837, Traes_2BS_77C8E7026, Traes_1AL_1EE297361, Traes_4AL_DD3610FC1, Traes_7BS_EC4604E92, TRAES3BF182000030CFD_g, Traes_1AL_013C8AF6B, Traes_6BS_349532C1A, Traes_4AL_72F31ECA8, Traes_2AL_9A9CDFF93, Traes_2BS_170D3D574, Traes_3DS_78DA60ED4,
Traes_3DL_696B619D0, Traes_6DL_DE41879251, Traes_2BL_E094710DC, Traes_1BL_1B12D7856, EPlTAEG00000003839, Traes_1DL_9ABD02FF8, EPlTAEG00000001053, Traes_2BL_7D6CA68B8, Traes_1BL_EC8F01C78, Traes_4AL_7FE1E4FAE, Traes_4AL_7FE1E4FAE1, Traes_7AL_622057926, EPlTAEG00000010093, TRAES3BF003300070CFD_g, Traes_4AS_ED8D7EE94, EPlTAEG00000008023, Traes_5BS_037093F0B, Traes_1AS_4AD2F6772, Traes_2DL_F836B678E, Traes_4DS_7A532CEE2, EPlTAEG00000008747, Traes_5BL_8601EC2E0, Traes_6AS_982D1FE34, Traes_5DL_D3C626C21, Traes_4DS_142FFE09B,
Traes_4DS_2EA583252, EPlTAEG00000008649, Traes_4AS_1DD18063D, Traes_2BL_3CC5F7EA6, Traes_6AS_490BEC276, TRAES3BF069100040CFD_g, Traes_3DL_A1096E78D, Traes_6BS_072CDDB60, TRAES3BF010600180CFD_g, TRAES3BF090100080CFD_g, Traes_4BL_DC4681BD8, Traes_6DL_462B81DA2, Traes_5BL_D12151D1D, Traes_7AL_022BCD953, Traes_4DL_DBB6E101B, Traes_4DS_37A53FCC2, Traes_7AS_378A12AA9, Traes_4DS_DF3D82D2B1, TRAES3BF067800020CFD_TG, Traes_4AL_CAC70912E, Traes_5BS_F5534777D, EPlTAEG00000002534, Traes_1DL_4A8BEE1B9, Traes_4AS_9D44477DD, Traes_2BL_C79272274,
Traes_4DL_FA07D8414, EPlTAEG00000001307, EPlTAEG00000007615, EPlTAEG00000010150, TRAES3BF096900090CFD_g, Traes_5DL_251556B19, Traes_5BL_C2F35ACFA, Traes_4BL_AAC8ADF70, Traes_5AS_4B8974198, Traes_2AS_006348058, Traes_1DS_CDDEC8AF4, Traes_2BL_05B4A359E, Traes_1AL_E202B8311, Traes_2BL_18C1933AF, Traes_1BS_F5534777D, Traes_5AL_CE7CF8B0E, TRAES3BF146700050CFD_g, Traes_5DL_936EC1B21, Traes_4DS_2153F5325, EPlTAEG00000002787, Traes_5AL_72C0BFCDD, TRAES3BF053300030CFD_g, Traes_2BL_2825A3D0F, Traes_5BS_B2D28E838, Traes_2DL_C2CFFECCA,
Traes_4AL_BDDA9E30C, Traes_2DS_F24B59683, Traes_5DL_EEF38A7E4, Traes_4DL_9BBFDE200, Traes_1AS_60E39D0AE, Traes_2AL_078F7275E, Traes_5BL_74700DB311, Traes_2DL_7183519F8, Traes_5DL_174AA1619, Traes_5BL_8B6FE75D7, Traes_7DS_17693FCFD, Traes_7AS_9D4305585, Traes_6DS_5DCC72AAE, Traes_1AL_CD95FCC1F, Traes_2BL_2F0ECB218, Traes_1BS_30079BCB0, Traes_6AS_E732A7A42, Traes_3AL_3356EA73C, Traes_4AL_BEFE6D2CE, Traes_5BL_035F15D8B, TRAES3BF057900030CFD_g, Traes_7AL_8034612CB, Traes_6DS_F7439E268, Traes_1BL_63827D92B, Traes_2BS_9E6782D60,
Traes_2BL_880619AF5, Traes_1AS_ECBA655E1, Traes_7DS_6334E98E0, TRAES3BF098600070CFD_g, Traes_5DS_9EEF8E9F9, Traes_7DS_CFEC4B91A, TRAES3BF052700420CFD_g, Traes_7DS_5E657CF20, Traes_2DS_1A1D6E73D, Traes_6BL_322DA92B5, Traes_2BS_CDF98F11F1, Traes_4AS_8290F548F, Traes_7DL_84549CB3E, TRAES3BF061900010CFD_g, Traes_6DS_0515A0974, Traes_4AS_EC1C28BCA, Traes_2AS_B365561A9, Traes_2AL_606B35A92, TRAES3BF058500060CFD_g, Traes_5DS_175CE0B1C, TRAES3BF101100100CFD_g, Traes_6AS_1537629B3, Traes_2AL_AD808B2C4, EPlTAEG00000001193, EPlTAEG00000010077,
Traes_4BL_11E089AA8, Traes_7BL_23CB977D8, Traes_2DS_F48F4CA0F, TRAES3BF116200250CFD_g, Traes_5DL_C43A2EA77, Traes_4BL_84FB34471, EPlTAEG00000002561, Traes_2BL_2755F3337, TRAES3BF010400270CFD_g, Traes_5BL_DB812CA04, Traes_2BL_958B7EF4A, Traes_5BL_D486E2E6A, Traes_5BL_FC28B66D8, Traes_6DL_2BAA4B7AA, Traes_4DL_B86B84364, Traes_2AS_E163E8981, EPlTAEG00000009422, Traes_2BL_070B043D0, Traes_3DL_CC388EE7E, Traes_6AL_8B7399296, TRAES3BF022400060CFD_g, Traes_4DS_ACF7656A2, Traes_2DL_0BFAAD13F, Traes_3DS_0F9198100, Traes_5BS_D4CADA887,
TRAES3BF060500110CFD_g, TRAES3BF051200100CFD_g, TRAES3BF276900010CFD_g, TRAES3BF086500080CFD_g, Traes_7AS_77C8E7026, Traes_6BL_04C9DC567, Traes_2BL_CEDF4CB841, Traes_1AL_1FFBFB058, Traes_3DS_635A4DE04, Traes_5AL_2F742634B, Traes_7DL_2D0C170C0, Traes_1BS_2511A5E5E, Traes_6AL_E10DDF041, Traes_6AL_6007C29A2, Traes_4AS_0C8542099, Traes_5BL_B63FF255C, Traes_6DS_7CB4268F9, Traes_2BS_6F32A6AF5, Traes_6BS_7E02A04C4, Traes_1BS_C7A401682, Traes_2BS_92497D630, Traes_4BL_E01C94194, Traes_5BS_C1ECF6D44, Traes_2DL_CFE422FE3, Traes_5BL_790AA73D2,
TRAES3BF024300300CFD_g, Traes_1DS_9DD791745, Traes_6DS_F3F6B85C2, Traes_1DL_B4B6F4BAC, Traes_4BL_3E570DCE7, Traes_3AL_03EB2E1F0, Traes_6AL_796B57628, Traes_1AL_772113B31, Traes_1BL_3D999562F, Traes_3DL_B2FD2FBFA, Traes_7AS_76E1DE4DB, Traes_5BL_1CE9B2BCD, Traes_3AS_90405374C, Traes_7DL_1802ADCFA, Traes_6AS_110E93D3C, Traes_2DL_5870C8C90, Traes_2AL_67BC3AFBE, EPlTAEG00000008614, Traes_2AL_068A8ABA6, Traes_5BS_36BF82098, Traes_1BS_6AF2F5E2F, Traes_6DS_09DDF826F, Traes_1BL_9E0ACDF95, Traes_1AL_5E42B088F, TRAES3BF007300140CFD_g,
Traes_5BL_DE3C41FD5, Traes_4AS_8F7EA01382, Traes_2BL_44A1EB739, Traes_7DL_A9A165E8E, Traes_5AL_15B29BB9E, Traes_7AL_B3856EBB0, Traes_2DS_C43369F21, Traes_2BL_AD915D89A, Traes_4AL_5AD9AE555, Traes_6BS_DC3A58192, Traes_4AL_70EBA0936, Traes_2BL_973928F62, Traes_5DL_E400A5773, EPlTAEG00000003176, Traes_5BL_F35F8B2D1, EPlTAEG00000009525, Traes_1DS_74A85D861, Traes_1BS_DE489E4B1, Traes_5DL_B82DD2ED5, Traes_5DL_59AAC9844, Traes_2DS_7478A1CD1, Traes_6DL_F5C1697EC, EPlTAEG00000002500, EPlTAEG00000000442, Traes_5BL_1EB543BB5,
Traes_6DL_8D95F127B, EPlTAEG00000003136, Traes_4AL_769FF73F6, Traes_5AL_30AECA9C9, Traes_1BL_FB33D4531, TRAES3BF003800020CFD_g, EPlTAEG00000007376, Traes_5BL_84549CB3E, TRAES3BF268900090CFD_g, Traes_6AL_9B322D937, Traes_4AL_E56E1B81D, Traes_7AL_7E5D9DD30, Traes_1AL_C54307C54, Traes_6BL_45C6C9BA1, TRAES3BF115600120CFD_g, EPlTAEG00000004020, Traes_4BS_8C4CE6CA0, Traes_3DS_48BC66A0E, Traes_2AL_B22F43311, Traes_2AS_D7F13D5C9, Traes_5AL_720FE71E5, Traes_4DL_5ABC60D83, Traes_4AS_0194CD713, Traes_1DL_C2E2320E4, Traes_7DS_823C9F06F,
Traes_2AL_E4B30F40B, Traes_6BL_BE7B5324F, Traes_2DS_8996E680C, Traes_5DL_D776E4857, Traes_6BL_6241C19E8, Traes_3AL_980078BE8, Traes_7AL_99BF58AFA, Traes_4AS_E612DC841, Traes_5DL_69136BDBF, EPlTAEG00000002247, Traes_6BS_F233B83DA, EPlTAEG00000004187, EPlTAEG00000004049, Traes_7DS_2806302BF, Traes_4BS_AB8E1AD32, EPlTAEG00000000197, Traes_7BS_1B3174813, EPlTAEG00000006507, Traes_2DS_177AADB6B, TRAES3BF089300010CFD_TG, Traes_1BS_388868A7B, Traes_1BL_D06475BE6, Traes_6DS_D089CF11B, Traes_4AL_2CCC7F140, Traes_4DS_CD3A1E1DD,
Traes_3AS_6777599BB, Traes_4AS_8610A0310, TRAES3BF113400090CFD_g, Traes_4DL_5FD32F58E, EPlTAEG00000005018, Traes_5BL_32AEFC86D, TRAES3BF010400330CFD_g, Traes_2AS_E158810C6, Traes_5BL_A3D26391B, Traes_1DS_77C8E7026, Traes_4DL_C32B898CF, Traes_1BS_8C0F2821A, Traes_2AL_AB35CA827, Traes_2DL_DEC20E38B, EPlTAEG00000008576, Traes_6BL_F330E7BCB, Traes_4DL_4F2B74143, Traes_4AS_EC1C28BCA1, EPlTAEG00000001752, Traes_7DS_E3D9D2D6F, Traes_2DL_8D9F98B22, Traes_6DS_FA56386F3, Traes_1BL_5C7C06485, Traes_4DS_C7F4F974B, Traes_2DL_89552AB7D,
Traes_6DL_A59D05D1E, Traes_1AL_CA1D4E4A1, Traes_5AL_6B9D5CBCA, Traes_2AL_351407EFF, Traes_2DS_97EC0E281, Traes_7AL_EBAE16330, Traes_1AL_EF033A35F, Traes_5AL_C7B352830, TRAES3BF098400020CFD_TG, Traes_3DL_0DABCB66E, Traes_4BL_A8C41D268, Traes_1AL_AC2AC18A0, Traes_5DS_EE440057B, Traes_7BL_E36C93154, Traes_5BS_4B7CBAE3F, EPlTAEG00000005866, Traes_7DS_5E8261598, Traes_3AS_AE8E73C9E, Traes_6AS_A422743F4, TRAES3BF020100160CFD_g, Traes_1DL_A5FD05D0B, Traes_2BL_9CE17D6FB, Traes_5AS_D2D7F1CB1, Traes_3AL_92497D630, Traes_6BS_215AEEA86,
TRAES3BF054300010CFD_g, Traes_5DL_013235A76, EPlTAEG00000005794, Traes_4AS_7C52D77B2, Traes_7AL_77C8E7026, Traes_5DL_E09100E9D, Traes_1AL_72202D9DF, Traes_1AL_6B871A8AF, Traes_7BS_D39F1CF81, Traes_1DS_3A3B3B993, Traes_6DL_26DDCA106, Traes_7BS_1D73D1E9C, Traes_2AL_BCC5296F4, Traes_2DL_768C1252D, Traes_5AS_EA6348226, Traes_6DL_5CA0A526A, Traes_4DS_12904203A, Traes_2DL_AAA095E67, Traes_2BL_FB78023C0, Traes_2DL_BF348914A, Traes_2AL_88209FD7E, Traes_5BS_875C0C642, TRAES3BF072400340CFD_g, EPlTAEG00000003781, Traes_6AS_1AD0AADC0,
Traes_1DL_E617C99CA, Traes_6BL_B8499167A, EPlTAEG00000002275, Traes_4AL_F00707FAF, Traes_1AL_BD74C06DF, Traes_1AL_3F845389A, Traes_4AL_FFFE889F0, Traes_4DS_F5C4EA98C, Traes_3DS_60640BCEE, EPlTAEG00000009430, Traes_5BL_00226E39C, Traes_7BL_CB267C763, EPlTAEG00000000836, EPlTAEG00000002405, TRAES3BF091600130CFD_g, Traes_2AS_362BBDD74, EPlTAEG00000005508, TRAES3BF134700010CFD_g, Traes_6AL_3A27B96C4, Traes_7DS_E6DA8CC34, Traes_3DL_733EB9463, TRAES3BF071300030CFD_g, Traes_1AL_531221678, EPlTAEG00000005486, Traes_7AS_001AE9A93,
Traes_2BL_9E641B06B, Traes_2BL_0FEB31E96, Traes_5DL_EE3D3BC41, Traes_3DS_C155A8F0B, Traes_6DL_37223B8F8, Traes_7BL_7DDF80D01, EPlTAEG00000007588, Traes_7DL_A00C4C0C4, Traes_4AL_C6DDF9820, Traes_1BL_56E2C6815, Traes_4DL_CA00023AB, Traes_7DL_9159FD391, Traes_1BL_CB359046A, Traes_5BL_4BFE76791, Traes_7AL_FFD2F60A3, Traes_3DS_46BB0BCEE, Traes_6DS_1C754D431, Traes_5AL_A751CA7E5, Traes_6AL_A93C6F2FC, Traes_6BL_ABD5D7417, Traes_1BL_CADC54213, Traes_7AL_DF3D82D2B, Traes_4DS_6B79E8CA2, Traes_4DS_A4C6E51AC, Traes_2BS_1AACEAB55,
Traes_5AL_3AF3E7C87, Traes_4DS_FC5397ADF, Traes_2AL_971C18DD1, Traes_2BS_422B8F82D, Traes_6BS_3DA6B7806, EPlTAEG00000009362, Traes_7DL_41A6D7A34, Traes_4BS_F97ED76C3, Traes_3AL_38FF42AD51, EPlTAEG00000009603, Traes_7AS_2240F6F53, Traes_4BL_E7412B297, TRAES3BF103100020CFD_g, Traes_6BL_CFC9B6ACB, Traes_2BL_471CCD432, Traes_2BS_3E10736A3, Traes_5DL_2B8C49D3E, EPlTAEG00000004319, Traes_1AL_99D32F027, Traes_2AL_25E8FB175, EPlTAEG00000004096, Traes_5DL_B6AA2E24E, Traes_5BS_6D6F7ED77, TRAES3BF113400100CFD_g, Traes_4BL_BD7FC8F95,
Traes_6AS_3740E9FE8, TRAES3BF070700010CFD_g, Traes_2BL_915866C921, Traes_2DL_213D50BC5, Traes_7BL_F624EA07C, Traes_6DL_22C536081, Traes_1BS_64D8E7F76, Traes_2BS_7A9FD08C2, Traes_6BS_63501534A, Traes_3AS_ED3761F83, Traes_6BS_970784007, TRAES3BF156000020CFD_g, Traes_1BS_BBFD7314A, Traes_3AL_31FF078A6, TRAES3BF046400030CFD_g, Traes_2BS_9BC0AED8F, Traes_5BL_3A928BA70, Traes_3B_187E0934C, Traes_5AL_21C395CA8, Traes_7DL_C5AF32E43, Traes_5AL_7937B7A31, Traes_2AL_849E6389A, Traes_4DS_F5534777D, Traes_5DS_1638411DC, Traes_1DL_A1DBDA5EB,
Traes_1BL_9828D7165, Traes_7DS_A59C9FED1, Traes_7AL_DD8BF58F7, EPlTAEG00000005971, Traes_1AS_3451447E0, Traes_6AS_B20721C46, Traes_6AS_5F8725CDA, Traes_1BS_1202C8C0D, Traes_2BL_3A05F071C, Traes_1BL_3071A7152, Traes_5DL_449478BCB, Traes_4DS_53CCAD724, TRAES3BF010400480CFD_g, TRAES3BF049800110CFD_g, EPlTAEG00000007911, Traes_3AS_A6D3DD27E, EPlTAEG00000009600, Traes_6BS_6311CB06E, Traes_1BL_469FA45C6, Traes_4AL_8BCE46958, Traes_1DS_C956298DF1, Traes_2AL_6DA3F1C3C, TRAES3BF039600140CFD_g, Traes_4BL_7E85D3810, Traes_6AS_F5534777D,
Traes_1DL_994340412, Traes_7BS_F97EB850B, TRAES3BF136600010CFD_g, Traes_6AL_A4DC4549C, Traes_1BL_61300EA7B, Traes_4DL_319790D4E, Traes_6BL_DC2EDB944, EPlTAEG00000001199, EPlTAEG00000007756, Traes_1AS_3264B32DD, Traes_4BL_3B5246565, TRAES3BF040500030CFD_g, Traes_7AL_085BDBA1B, Traes_7DL_639F73B6C, Traes_7BS_6DED82A92, TRAES3BF111700050CFD_g, Traes_6AL_FD9CE49D6, Traes_7DL_D26DF143C, Traes_1BL_964FFE7D9, Traes_5AL_1A7387EDC, Traes_5BL_C559EFC8A, Traes_1DL_AC5EC9D97, Traes_6AL_50EAEB73C, Traes_7DL_1811689DC, Traes_2DL_6F86A741D,
Traes_5BL_375725FCB, Traes_7BS_55410734A1, TRAES3BF116200090CFD_NCG, EPlTAEG00000010043, Traes_5BL_BEE0B65AC, Traes_4DL_6F717C706, Traes_1BS_378EDD535, Traes_1BL_BD63909EE, Traes_2AS_82CA9638C, TRAES3BF086800010CFD_g, TRAES3BF117100170CFD_g, Traes_2AS_5C7DAFECA, Traes_4DS_B1A4FC5AD, Traes_4AS_78CFEFB64, TRAES3BF023000030CFD_TG, Traes_2BL_D4DFF11CF, Traes_1AL_1C66B5A24, Traes_6AS_DF589D0E2, Traes_1AS_F68FB3FF3, Traes_5DL_2D0C11D58, Traes_5AL_2F97350D2, Traes_5BS_3EF605D3A, Traes_6BL_42BED9E13, Traes_2AL_F81E950E1, Traes_3DL_8F53F1134,
Traes_2AL_A73974065, Traes_1DS_84549CB3E, Traes_5DL_3B3871017, Traes_2DS_57B8EFA62, Traes_2AL_61DB03334, Traes_7BL_43B29C169, Traes_2BS_EB770B1F7, Traes_4DS_78D5A1655, Traes_7AL_10CDA1C0B, Traes_6DL_2674E34D4, Traes_5BL_EFE5243F4, Traes_2DS_85E22FAC3, Traes_2DL_A86E54838, Traes_4DS_B093E4E8E, Traes_4BL_AD258E8D0, Traes_1BS_F0520EC18, Traes_2AL_B4BF6A40D, Traes_2DL_9D04E28C3, Traes_4AS_43C7643F7, Traes_5BS_92E784CCA, Traes_1BS_C7BDD1AD11, Traes_7DL_AD175D669, Traes_6BL_C041F6565, TRAES3BF113400140CFD_g, EPlTAEG00000000474,
Traes_6BS_5DFA1C941, Traes_4AS_92497D630, TRAES3BF010800070CFD_g, Traes_6AS_2BDC1663A, Traes_7AS_477D676E5, Traes_7BS_308803F02, EPlTAEG00000008653, Traes_7AS_0EC96C810, Traes_4BS_A435E6D76, Traes_4AL_B77C608D1, Traes_5BL_B6C71B544, Traes_2BL_8C7287250, Traes_5BL_56E52A2FC, Traes_6DL_AE18D6399, Traes_7BS_1AADA3F27, EPlTAEG00000002202, Traes_2AS_FF11F6B7A, Traes_6AL_3A8E5DF49, TRAES3BF039400080CFD_g, Traes_1DL_22249DAFB, TRAES3BF114000040CFD_g, Traes_4AL_F445168BE, Traes_6AL_DDE12F8D0, Traes_7AS_5683D85E8, Traes_2BL_9468B1211,
Traes_5DS_4C00D348F, Traes_5AL_E3B5D946D, Traes_2DL_475361549, Traes_5BS_06DE9AA07, TRAES3BF066900110CFD_g, Traes_5BL_DB5410008, Traes_5BL_93A15890F, Traes_5DS_2730135CD, EPlTAEG00000008941, Traes_2AS_361D78227, Traes_5DL_983E3EDB0, Traes_6AS_4E1D574BC, EPlTAEG00000000245, Traes_5BS_3434AA1E9, EPlTAEG00000002599, Traes_1DS_5A6BC0BDE, Traes_7AS_12D906B71, TRAES3BF081500110CFD_g, Traes_2BL_E6DDB4488, TRAES3BF056100010CFD_g, Traes_2BS_19E353755, EPlTAEG00000000628, Traes_4AS_5A87E55B4, Traes_5AL_676D49521, Traes_1AL_F5534777D,
Traes_2BS_D747FCA76, TRAES3BF273200020CFD_g, Traes_1DS_7FA26F1F2, TRAES3BF035200010CFD_RG, Traes_5BL_E17023FD1, TRAES3BF065400280CFD_g, Traes_7AS_102D16639, Traes_1DS_7E7D20DFB, Traes_7DL_F652F42F0, Traes_7DL_614CB5BF3, Traes_6DS_C552E63B3, EPlTAEG00000004629, Traes_6BL_1F1B6E7F8, Traes_7DS_86E306316, Traes_7AL_D9338EAA0, Traes_7BS_32C3BE6F7, Traes_1BL_BBB75418D, Traes_4BL_B181F1FD2, Traes_2BS_7B8B83C30, EPlTAEG00000008241, Traes_4BS_0E164F5D8, EPlTAEG00000009688, Traes_1BL_8FF2B3EDB, EPlTAEG00000009610, Traes_1AL_AEBCF33491,
Traes_5AL_E03DE67E2, Traes_7BS_CDBA91DCE, TRAES3BF069600200CFD_g, Traes_6AS_79F1082E8, Traes_3DL_29DD6E0F6, Traes_1DS_07AD88BDA, Traes_6BS_399B7B111, TRAES3BF090000020CFD_g, Traes_6DS_DE1CB8EFB, Traes_7DS_2A86DD9C8, EPlTAEG00000005523, Traes_6AS_BDE65E483, Traes_5BL_1C627A5B2, Traes_3AL_DF3D82D2B1, EPlTAEG00000006830, TRAES3BF087200020CFD_g, Traes_5BL_7CCD05CA6, Traes_6DS_F61A12118, EPlTAEG00000009148, Traes_7DL_68CB1808C, Traes_1BL_B4C3711E5, Traes_5DS_EC1E11284, Traes_2DL_8AA9E5AAB, Traes_6BS_A9E399B0D, Traes_4AS_E4C988485,
EPlTAEG00000004063, TRAES3BF096800020CFD_g, Traes_4DL_A3AA383B5, Traes_7DS_DE3599825, Traes_7DS_9EBE4A61A, TRAES3BF087900020CFD_g, Traes_1DS_F5534777D, Traes_2DS_ECE157B94, Traes_2BL_397B83FB6, Traes_1AL_3DD474DFC, Traes_1AL_2D4B01C64, Traes_5BL_57D079E23, Traes_2AL_BC34A144A, Traes_5DL_67EF60096, Traes_2BS_7E04C0EE9, TRAES3BF021700030CFD_g, Traes_6AS_2B94135CD, Traes_2AS_43E4C3166, Traes_2BL_A3D46B3C3, Traes_2BS_582FF4314, EPlTAEG00000002104, Traes_6BS_E1BD7C8E9, Traes_1BL_EBB3D5E4B, Traes_6BS_8EC4D2443, Traes_7DS_1C2DF2E84,
Traes_6BL_9BF9471341, TRAES3BF049800030CFD_g, Traes_7AL_071BD4025, Traes_5DL_3BD928E29, Traes_3AL_5C68995FF, Traes_6DL_C12E32A60, TRAES3BF155700030CFD_g, Traes_7DL_EB4F0749E, TRAES3BF067800010CFD_RG, Traes_6DL_7662129AC, Traes_1BL_434A51D9D, Traes_2BL_E5D061476, Traes_1AL_5B2443934, Traes_6BS_FD3CC66CC, Traes_3AL_A17B9C989, Traes_4BL_29F6FE8E4, Traes_7DS_2012C0A3C, Traes_3DS_FA711EBA2, Traes_7BS_A0A8B25DF, EPlTAEG00000002959, EPlTAEG00000006778, Traes_6DS_7088F2B171, Traes_2DS_78A6DB299, Traes_5BL_EEB05697F, Traes_5DS_CF4B48904,
TRAES3BF064800030CFD_TG, Traes_3DS_074E65730, Traes_1BS_F53A7C7D1, Traes_7BS_586D1E6FD, Traes_3AL_7D2AB63CD, Traes_2BS_64DC676E3, EPlTAEG00000003363, Traes_2BS_8F766B5E9, Traes_5DL_EC0A8E029, Traes_4AL_39C161D66, TRAES3BF113400040CFD_g, TRAES3BF086500010CFD_g, Traes_4DS_5E5C6AECD, Traes_2AL_A7C42BC51, Traes_2BL_9F3E8B18C, Traes_7DL_3340B022B, TRAES3BF026700020CFD_g, TRAES3BF062000010CFD_g, Traes_6AL_95D25737E, Traes_5DS_92497D630, Traes_5DL_85C6DAE2F, Traes_2BL_C2337477E, Traes_7DL_EF192A2A3, Traes_2DL_8F186E758, Traes_2AL_A3A570F0C,
Traes_7BL_D4E767D57, Traes_1AS_2E8E096B8, Traes_6DL_DE4187925, Traes_1BS_824DD258F, Traes_6DS_BC25BBB52, TRAES3BF035700050CFD_g, Traes_2AL_BA500D777, Traes_1BL_6DCCDFA8F, Traes_1DL_3A5598849, EPlTAEG00000005368, TRAES3BF047800010CFD_g, Traes_2AL_34C9F0C76, Traes_2BL_C2B6CBCB1, Traes_4AL_5F2CDF7C7, Traes_6BS_FADEC34A0, Traes_7BL_91BE1388E, Traes_5DL_9604FBC8F, Traes_1DL_3E1D35A64, EPlTAEG00000005994, Traes_7BS_DEE3B21E5, Traes_2BL_258EB6122, Traes_3AS_84549CB3E, Traes_3AS_C500AB360, Traes_5DL_8604EE0E3, Traes_2BL_DF3D82D2B,
Traes_5BL_024222A7A, Traes_7DL_43C7643F7, Traes_4BL_1F8C28870, Traes_2BL_4178EF4EF, Traes_5DL_05EE63E0B, Traes_4BL_3F28119E9, Traes_2BL_84549CB3E, TRAES3BF059100020CFD_g, Traes_1BL_72EBC2838, Traes_6BL_6A46043D0, Traes_2BL_1724AE8A9, Traes_2DS_4A8240E31, Traes_5DL_38FB75D98, Traes_3B_E1131EA03, Traes_2BL_FC8887901, Traes_4AL_4CE51A4CA, Traes_7AS_AD936D17A, Traes_4AL_0C11BCA5D, Traes_6DL_9BE52E6A4, Traes_2BL_F58ADB135, Traes_7DL_E7A739DCE, Traes_6DL_2C24B8C9E, Traes_2BL_E6E029813, Traes_1BL_698AC1335, EPlTAEG00000009140,
Traes_1BS_82B47CBF7, Traes_5BL_28A843E27, Traes_3DL_363E30953, Traes_7DL_26EE57C26, Traes_4AL_423C81605, Traes_2AS_EE440057B, Traes_5AL_3AC2267A6, Traes_4AL_418A24628, Traes_5BS_F128385EB, Traes_7AL_61D317A85, Traes_3DS_DACF29EA6, Traes_2BL_23D3A9779, Traes_7BL_B259E30BA, EPlTAEG00000003720, Traes_2AL_BCD188DD3, Traes_7DL_B6B9EDB0B, Traes_2BL_76BE4AAF8, Traes_5BL_1FB170E61, EPlTAEG00000008575, Traes_3DL_C77596863, Traes_1BL_3F9A07C83, Traes_4AL_8A16D0A1E, TRAES3BF270500100CFD_g, Traes_5AL_63E6E6F83, Traes_3B_4B4A602D9,
Traes_5BL_F892F7269, EPlTAEG00000008511, Traes_6DS_C9D43F477, Traes_3AS_74B6C9A34, Traes_6BS_8FD706381, Traes_5DS_C8A1EC40D, Traes_4DL_42EA23191, Traes_5DL_F1C1DEBBF, EPlTAEG00000001118, Traes_5BL_CE4B4C624, Traes_7DL_A773A64E2, Traes_4DS_F0D78C97E, Traes_4DL_6DA0F0E1A, Traes_2AS_329CCD131, Traes_2AL_C6C90C628, EPlTAEG00000004729, Traes_5DL_D75A4AB54, EPlTAEG00000003345, Traes_1BS_8C2333D11, Traes_4BS_D325D8F34, Traes_2AS_3B1C90935, Traes_6BL_ADC8482F9, Traes_6AL_43E1105C6, Traes_1DS_475F92381, Traes_2DL_6FC1CC85C,
Traes_6BS_884F0E8B3, Traes_4AS_A2C22CACB, Traes_4BL_E0CD12EEF, Traes_5DS_4905258F6, Traes_1BL_83EB4F4FA, Traes_4AL_EDFBD3F2B, Traes_5AL_BEBCB4723, Traes_4BS_9E371CAC8, Traes_2AL_A89FC9CDD, TRAES3BF066900080CFD_g, Traes_5BL_FE2CADC31, Traes_5DL_1BC22CBCB, TRAES3BF026500190CFD_g, EPlTAEG00000005158, Traes_4BL_6FDCC8F1E, Traes_4BL_F3DF9F08D, Traes_7BS_F5534777D, Traes_4BL_7C94AFC28, Traes_2DL_BA1B746DF, Traes_2AS_4133C82FB, Traes_7AS_4398BCC4D, EPlTAEG00000004261, Traes_4DS_A93EBB9CF, Traes_7BS_4A1FFE902, Traes_2DL_608736C38,
EPlTAEG00000002839, Traes_2DL_A63A5FB55, Traes_6DS_F0E6629F5, Traes_2AL_E5FE0C513, Traes_3DL_421F6D2AB, Traes_5BL_9663AB85C, TRAES3BF089200010CFD_g, Traes_5BL_ADBD75279, TRAES3BF061500190CFD_g, Traes_5AS_68B314EEC, Traes_5DL_AB989ABB3, Traes_5DL_FF03772A6, Traes_7AS_CBF8907D5, Traes_2DL_72D1A8F7D, Traes_5BL_E3FAB67B8, Traes_2AL_979E96822, TRAES3BF087900050CFD_g, Traes_1DL_42CE4B47C, Traes_1AL_B64E75138, Traes_7AL_66EE5D052, EPlTAEG00000005853, Traes_7DS_70A79739F, EPlTAEG00000006583, Traes_1AS_16EAD170F, Traes_5AS_DD6B14864,
Traes_2AS_61CA8D503, Traes_6DS_2DEEF3CA7, Traes_3AS_09981CC5C, Traes_5AL_92497D630, EPlTAEG00000002685, Traes_5BL_3EDC2B2CE, Traes_4AL_B8348D56E, Traes_2DL_04A52849C, Traes_1DL_8B6479A98, Traes_2AS_57126A6E5, Traes_1AL_4034DE43E, Traes_7BL_6EE2BAB37, Traes_5DL_EDF6DBFDC, Traes_2AL_639D9B804, Traes_1DL_EFF35D8EA, Traes_2DL_2BC61A322, Traes_7DS_3DD468DEC, EPlTAEG00000005858, Traes_2DS_350BC2583, Traes_2AL_DA0A5C48F, Traes_1DL_58ED20054, Traes_1BS_F0F40B4AD, Traes_4AL_F26BE3ED7, EPlTAEG00000003813, Traes_4BS_C9EF0E689,
Traes_3AL_8D73286B4, EPlTAEG00000003942, Traes_2AS_5D4814B59, Traes_5BL_B0AED8BFA, EPlTAEG00000003787, Traes_7BS_6AF5B9CC8, Traes_2BL_BEDBF4677, Traes_7AL_F9E72D016, Traes_6BS_B91B55B00, Traes_3AS_FF831326D, Traes_3AL_D883404F4, Traes_4DL_DC62BBBEB, Traes_7AS_2B83A48D1, Traes_5BL_3DABA2892, Traes_2DL_CDF98F11F, Traes_6AS_8C0D1110B, Traes_1BL_5E6FB0425, Traes_6AL_8880879A2, Traes_3AL_9DAF8C762, EPlTAEG00000007917, Traes_5BL_4C3BFDC25, Traes_6DL_829AD2C16, TRAES3BF016200080CFD_g, Traes_4BS_06DC8C269, Traes_7BS_BBAAFD6EB,
TRAES3BF067800330CFD_g, Traes_5AS_96AB3E0C9, Traes_2AS_5A5258192, TRAES3BF036500040CFD_g, Traes_4BS_C1F4F41E9, Traes_2BL_E9D5E831F, Traes_6DL_7D596276D, Traes_1BL_D4B849B8F, Traes_3AL_1BD3624BD, Traes_6DS_6D7CFD33D, Traes_2BL_2C28188FF, EPlTAEG00000001765, Traes_5BL_EC006AD0C, Traes_2BL_DA6EFC2ED, Traes_5AS_68B314EEC2, Traes_3AS_126A04315, Traes_3DL_F1AA506F4, TRAES3BF030500140CFD_g, Traes_7DL_2E2B0F661, TRAES3BF007300440CFD_g, EPlTAEG00000007499, Traes_4BS_BD47B310E, Traes_4BL_7E1CB86C9, TRAES3BF137100020CFD_g, Traes_4AL_4DD2D3F7B,
TRAES3BF115600290CFD_g, Traes_2AL_967DD95121, EPlTAEG00000002006, Traes_2DS_817FB30A1, Traes_4BL_7911992DE, Traes_4DL_89E7DEB82, EPlTAEG00000002648, Traes_2DS_B0068A919, Traes_6AS_8C76F6F50, Traes_3AL_8D5C41118, Traes_3B_83264F2BC, Traes_2AL_1097123C8, Traes_3AS_6FC3702D8, Traes_2DS_4A48296FB, TRAES3BF045700050CFD_g, Traes_2BL_1D5114C19, Traes_3DS_05C39A111, Traes_2AL_0EC4A0B2C, Traes_4BS_87A9FE560, Traes_3B_0CB962B6E, Traes_6AL_DF6863EF7, EPlTAEG00000010006, Traes_4DL_193C0F8F9, Traes_6AL_01FB8865C, Traes_1AL_C4A75551B,
Traes_6BS_4F47E0700, Traes_6DL_8397B3CF0, Traes_4AS_A4405219A, Traes_5DL_5D984B791, Traes_4AS_8F7EA0138, Traes_4DL_599E286321, EPlTAEG00000006983, Traes_1DS_FFC3A3686, TRAES3BF093000010CFD_g, Traes_3AS_E11030EB7, Traes_6DS_121CC2DA9, EPlTAEG00000004037, EPlTAEG00000006648, Traes_3AL_59E6E60EC, Traes_1AS_29E6D9863, Traes_3DL_0A453FC4D, Traes_6DL_A5BB74488, Traes_7BL_FD7F12ED9, EPlTAEG00000002126, Traes_3DL_84549CB3E, Traes_1AL_F9A263A041, Traes_5BL_0F4E0BD28, Traes_4DL_FB86211A2, Traes_5DL_672EE3605, Traes_4BS_69BE06489,
Traes_7DL_0176A3542, Traes_1AS_F84D7A1D5, EPlTAEG00000010012, Traes_4AL_B4AA0E113, Traes_3DS_610F23EDB, EPlTAEG00000001711, Traes_1DL_7519815F7, TRAES3BF010600120CFD_g, Traes_6AL_6AA673AB6, Traes_5BL_92159B5D4, Traes_2BS_43C7643F7, Traes_6AL_3366820511, Traes_2AL_563E4E901, TRAES3BF018200040CFD_g, Traes_5AL_EAEA6AFDB, Traes_2AL_C1C6492B3, Traes_2AS_56C089257, Traes_5AS_2E8A3DF6D, Traes_6AL_320F37EFA, Traes_6DL_709D2230C, Traes_7DS_665A19612, Traes_2DL_5B4DC6E9E, Traes_5DS_BD2AFF47A, EPlTAEG00000002514, Traes_5AS_61A0D9DD6
